MapMan bin: RNA biosynthesis > RNA polymerase II-dependent transcription > transcription co-activation > TAF module shared with SAGA/TFIId complexes > component TAF9
Species: Schrenkiella parvula
Database: MapMan bin assignment (PLAZA 5.0)
Identifier: 15.3.4.1.3
Parent bin: RNA biosynthesis > RNA polymerase II-dependent transcription > transcription co-activation > TAF module shared with SAGA/TFIId complexes

Genes assigned to this bin (1):
- Sp1g40590
